Organism: Erigeron canadensis
Source: MapMan bin assignment (PLAZA 5.0)

CCT chaperonin complex (9):
ECA232G3983, ECA232G4643, ECA233G5361, ECA234G0587, ECA234G2055, ECA236G0654, ECA238G3358, ECA240G2245, ECA246G0784

Prefoldin co-chaperone complex (6):
ECA233G2476 ECA232G2799 ECA234G1508 ECA233G0220 ECA233G1896 ECA247G4089

Post-CCT pathway (6):
ECA236G4615, ECA232G1187, ECA233G0618, ECA232G1805, ECA232G2840, ECA234G0066

MapMan bin: Cytoskeleton organisation > actin and tubulin folding
Identifier: 20.3
Parent bin: Cytoskeleton organisation
Child terms with annotated genes: Cytoskeleton organisation > actin and tubulin folding > CCT chaperonin folding complex (9); Cytoskeleton organisation > actin and tubulin folding > Prefoldin co-chaperone complex (6); Cytoskeleton organisation > actin and tubulin folding > post-CCT Tubulin folding pathway (6)
